Phosphatidylglycerol biosynthesis in Ferrimonas sediminicola

Class: Phospholipid metabolism. Proteins placed by automatic annotation (unreviewed entries).

Sub-pathway: phosphatidylglycerol from CDP-diacylglycerol
Step 2 of 2: phosphatidylglycerophosphatase (EC 3.1.3.27). Genes: FCL40_07790 (A0A4U1BGR9)
  a 1,2-diacyl-sn-glycero-3-phospho-(1'-sn-glycero-3'-phosphate) + H2O = a 1,2-diacyl-sn-glycero-3-phospho-(1'-sn-glycerol) + phosphate [RHEA:33751]
